Citrate cycle (TCA cycle) - Raphanus sativus (radish)
KEGG pathway rsz00020
Organism: Raphanus sativus (radish) (Eukaryotes > Plants > Eudicots > Mustard family)
Projected from a reference pathway through KEGG orthologs, so not all of it need apply to this organism.
Class: Metabolism > Carbohydrate metabolism

## Citrate cycle, second carbon oxidation, 2-oxoglutarate => oxaloacetate (module M00011, complete in this genome)
Step 1: 2-Oxoglutarate + Enzyme N6-(lipoyl)lysine => [Dihydrolipoyllysine-residue succinyltransferase] S-succinyldihydrolipoyllysine. 2-Oxoglutarate + Thiamin diphosphate <=> 3-Carboxy-1-hydroxypropyl-ThPP + CO2 (R00621, EC 1.2.4.2). Catalysed by 2-oxoglutarate dehydrogenase E1 component: 108817762, 108827996, 108858803. Then: 3-Carboxy-1-hydroxypropyl-ThPP + Enzyme N6-(lipoyl)lysine <=> [Dihydrolipoyllysine-residue succinyltransferase] S-succinyldihydrolipoyllysine + Thiamin diphosphate (R03316, EC 1.2.4.2). Catalysed by 2-oxoglutarate dehydrogenase E1 component: 108817762, 108827996, 108858803. Alternatively: 2-Oxoglutarate + Enzyme N6-(lipoyl)lysine <=> [Dihydrolipoyllysine-residue succinyltransferase] S-succinyldihydrolipoyllysine + CO2 (R01700, EC 1.2.4.2). Catalysed by 2-oxoglutarate dehydrogenase E1 component: 108817762, 108827996, 108858803.
Step 2: [Dihydrolipoyllysine-residue succinyltransferase] S-succinyldihydrolipoyllysine <=> Succinyl-CoA + Enzyme N6-(dihydrolipoyl)lysine. Succinyl-CoA + Enzyme N6-(dihydrolipoyl)lysine <=> CoA + [Dihydrolipoyllysine-residue succinyltransferase] S-succinyldihydrolipoyllysine (R02570, EC 2.3.1.61). Catalysed by 2-oxoglutarate dehydrogenase E2 component (dihydrolipoamide succinyltransferase): 108827241, 108833344, 108848112.
Step 3: Enzyme N6-(dihydrolipoyl)lysine <=> Enzyme N6-(lipoyl)lysine. Enzyme N6-(dihydrolipoyl)lysine + NAD+ <=> Enzyme N6-(lipoyl)lysine + NADH + H+ (R07618, EC 1.8.1.4). Catalysed by dihydrolipoyl dehydrogenase: 108805246, 108816294, 108835178, 108863067, 130502647.
Step 4: Succinyl-CoA <=> Succinate. GTP + Succinate + CoA <=> GDP + Orthophosphate + Succinyl-CoA (R00432, EC 6.2.1.4). Catalysed by succinyl-CoA synthetase alpha subunit: 108818234, 108842996, 108847949, 108848932; succinyl-CoA synthetase beta subunit: 108812101, 108823475, 108833585. Alternatively: ITP + Succinate + CoA <=> IDP + Orthophosphate + Succinyl-CoA (R00727, EC 6.2.1.4). Catalysed by succinyl-CoA synthetase alpha subunit: 108818234, 108842996, 108847949, 108848932; succinyl-CoA synthetase beta subunit: 108812101, 108823475, 108833585.
Step 5: Succinate <=> Fumarate. Quinone + Succinate <=> Hydroquinone + Fumarate (R02164, EC 1.3.5.1). Catalysed by succinate dehydrogenase (ubiquinone) flavoprotein subunit: 108813127, 108827836, 108862210; succinate dehydrogenase (ubiquinone) iron-sulfur subunit: 108810800, 108828625, 108829599; succinate dehydrogenase (ubiquinone) cytochrome b560 subunit: 108842678.
Step 6: Fumarate <=> (S)-Malate. (S)-Malate <=> Fumarate + H2O (R01082, EC 4.2.1.2). Catalysed by fumarate hydratase, class II: 108811530.
Step 7: (S)-Malate <=> Oxaloacetate. (S)-Malate + NAD+ <=> Oxaloacetate + NADH + H+ (R00342, EC 1.1.1.37). Catalysed by malate dehydrogenase: 108819428, 108828185, 108828327, 108832452, 108858754, 108858764, 130505786; malate dehydrogenase: 108813294, 108818532, 108822930, 108833761, 108842356, 108855905, 108859076.

## Citrate cycle, first carbon oxidation, oxaloacetate => 2-oxoglutarate (module M00010, complete in this genome)
Step 1: Oxaloacetate + Acetyl-CoA <=> Citrate. Citrate + CoA <=> Acetyl-CoA + H2O + Oxaloacetate (R00351, EC 2.3.3.1). Catalysed by citrate synthase: 108829978, 108832326, 108834711, 108847754, 108848439, 108851251, 108851253, 108856156, 108858635, 130494953.
Step 2: Citrate <=> Isocitrate. Citrate <=> cis-Aconitate + H2O (R01325, EC 4.2.1.3). Catalysed by aconitate hydratase: 108820637, 108822765, 108835186, 108849991, 108862400, 108862421, 130505952, 130508283. Then: Isocitrate <=> cis-Aconitate + H2O (R01900, EC 4.2.1.3). Catalysed by aconitate hydratase: 108820637, 108822765, 108835186, 108849991, 108862400, 108862421, 130505952, 130508283. Alternatively: Citrate <=> Isocitrate (R01324, EC 4.2.1.3). Catalysed by aconitate hydratase: 108820637, 108822765, 108835186, 108849991, 108862400, 108862421, 130505952, 130508283.
Step 3: Isocitrate => 2-Oxoglutarate. Isocitrate + NADP+ <=> Oxalosuccinate + NADPH + H+ (R01899, EC 1.1.1.42). Catalysed by isocitrate dehydrogenase: 108821332, 108832928, 108833487, 108844253. Then: Oxalosuccinate <=> 2-Oxoglutarate + CO2 (R00268, EC 1.1.1.42). Catalysed by isocitrate dehydrogenase: 108821332, 108832928, 108833487, 108844253. Alternatively: Isocitrate + NADP+ <=> 2-Oxoglutarate + CO2 + NADPH + H+ (R00267, EC 1.1.1.42). Catalysed by isocitrate dehydrogenase: 108821332, 108832928, 108833487, 108844253. Alternatively: Isocitrate + NAD+ <=> 2-Oxoglutarate + CO2 + NADH + H+ (R00709, EC 1.1.1.41). Catalysed by isocitrate dehydrogenase (NAD+): 108813570, 108817131, 108821271, 108822368, 108842766, 108843113, 108847770, 108857956, 108858565, 130498532.

## Pyruvate oxidation, pyruvate => acetyl-CoA (module M00307, complete in this genome)
Step 1: Pyruvate + Thiamin diphosphate => 2-(alpha-Hydroxyethyl)thiamine diphosphate. Pyruvate + Thiamin diphosphate <=> 2-(alpha-Hydroxyethyl)thiamine diphosphate + CO2 (R00014, EC 1.2.4.1). Catalysed by pyruvate dehydrogenase E1 component subunit alpha: 108805636, 108811196, 108827415, 108837983, 108845095, 108861116, 108862938, 130506883; pyruvate dehydrogenase E1 component subunit beta: 108814335, 108818635, 108821740, 108823477, 108828936, 108844195.
Step 2: 2-(alpha-Hydroxyethyl)thiamine diphosphate + Enzyme N6-(lipoyl)lysine <=> [Dihydrolipoyllysine-residue acetyltransferase] S-acetyldihydrolipoyllysine + Thiamin diphosphate (R03270, EC 1.2.4.1). Catalysed by pyruvate dehydrogenase E1 component subunit alpha: 108805636, 108811196, 108827415, 108837983, 108845095, 108861116, 108862938, 130506883; pyruvate dehydrogenase E1 component subunit beta: 108814335, 108818635, 108821740, 108823477, 108828936, 108844195.
Step 3: [Dihydrolipoyllysine-residue acetyltransferase] S-acetyldihydrolipoyllysine <=> Acetyl-CoA + Enzyme N6-(dihydrolipoyl)lysine. Acetyl-CoA + Enzyme N6-(dihydrolipoyl)lysine <=> CoA + [Dihydrolipoyllysine-residue acetyltransferase] S-acetyldihydrolipoyllysine (R02569, EC 2.3.1.12). Catalysed by pyruvate dehydrogenase E2 component (dihydrolipoyllysine-residue acetyltransferase): 108805181, 108823509, 108829816, 108830454, 108852020, 108854303, 108859807, 108861728, 130506420.
  Alternative to steps 1-3: Pyruvate => Acetyl-CoA. Pyruvate + CoA + NAD+ <=> Acetyl-CoA + CO2 + NADH + H+ (R00209, EC 1.2.1.104). Catalysed by pyruvate dehydrogenase E1 component subunit alpha: 108805636, 108811196, 108827415, 108837983, 108845095, 108861116, 108862938, 130506883; pyruvate dehydrogenase E1 component subunit beta: 108814335, 108818635, 108821740, 108823477, 108828936, 108844195; dihydrolipoyl dehydrogenase: 108805246, 108816294, 108835178, 108863067, 130502647; pyruvate dehydrogenase E2 component (dihydrolipoyllysine-residue acetyltransferase): 108805181, 108823509, 108829816, 108830454, 108852020, 108854303, 108859807, 108861728, 130506420.
Step 4: Enzyme N6-(dihydrolipoyl)lysine <=> Enzyme N6-(lipoyl)lysine. Reaction R07618 (108805246, 108816294, 108835178, 108863067, 130502647), as in step 3 of module M00011.

## Further reactions
  Acetyl-CoA + Oxaloacetate <=> Citrate. ATP + Citrate + CoA <=> ADP + Orthophosphate + Acetyl-CoA + Oxaloacetate (R00352, EC 2.3.3.8). Catalysed by ATP citrate (pro-S)-lyase: 108813884, 108822495, 108826767, 108828230.
  Oxaloacetate => Phosphoenolpyruvate. ATP + Oxaloacetate <=> ADP + Phosphoenolpyruvate + CO2 (R00341, EC 4.1.1.49). Catalysed by phosphoenolpyruvate carboxykinase (ATP): 108806755, 108841419, 108849902, 108856709, 130502655, 130508323.

## Modules complete in this genome
  Citrate cycle, first carbon oxidation, oxaloacetate => 2-oxoglutarate (M00010)
  Citrate cycle, second carbon oxidation, 2-oxoglutarate => oxaloacetate (M00011)
  Gluconeogenesis, oxaloacetate => fructose-6P (M00003)
  Pyruvate oxidation, pyruvate => acetyl-CoA (M00307)
